EMBL GEMs Nocardiopsis potens DSM 45234: Glycine and Serine Metabolism
Organism: Nocardiopsis potens DSM 45234
10 reactions and 15 genes.
The model file names no subsystems; reactions are grouped by the subsystem or pathway that their identifiers have in BiGG, VMH, KEGG or MetaCyc, so a group may be only a fragment of its pathway.

1. D-serine dehydrogenase
   Nicotinamide adenine dinucleotide phosphate + D-Serine <-> 2-Aminomalonate semialdehyde + H+ + Nicotinamide adenine dinucleotide phosphate - reduced  (cytosol)
   Genes: WP_017591842.1

2. L-serine dehydrogenase, EC 1.1.1.276
   Nicotinamide adenine dinucleotide phosphate + L-Serine <-> 2-Aminomalonate semialdehyde + H+ + Nicotinamide adenine dinucleotide phosphate - reduced  (cytosol)
   Genes: WP_017591842.1

3. Glycerate kinase, EC 2.7.1.31
   ATP + (R)-Glycerate -> D-Glycerate 2-phosphate + ADP + H+  (cytosol)
   Genes: WP_017591070.1 or WP_017596489.1

4. Phosphoglycerate dehydrogenase, EC 1.1.1.95
   3-Phospho-D-glycerate + Nicotinamide adenine dinucleotide -> 3-Phosphohydroxypyruvate + H+ + Nicotinamide adenine dinucleotide - reduced  (cytosol)
   Genes: WP_017594717.1 or WP_026120238.1

5. Phosphoserine transaminase, EC 2.6.1.52
   3-Phosphohydroxypyruvate + L-Glutamate -> 2-Oxoglutarate + O-Phospho-L-serine  (cytosol)
   Genes: WP_017592039.1

6. Phosphoserine phosphatase (L-serine), EC 3.1.3.3
   H2O + O-Phospho-L-serine -> Phosphate + L-Serine  (cytosol)
   Genes: WP_017595740.1 or WP_026120859.1 or WP_081620673.1

7. Glycine hydroxymethyltransferase, reversible, EC 2.1.2.1
   L-Serine + 5,6,7,8-Tetrahydrofolate <-> Glycine + H2O + 5,10-Methylenetetrahydrofolate  (cytosol)
   Genes: WP_017592665.1

8. Glycine C-acetyltransferase, EC 2.3.1.37
   Acetyl-CoA + Glycine <-> L-2-Amino-3-oxobutanoate + Coenzyme A  (cytosol)
   Genes: WP_017595582.1

9. L-serine deaminase, EC 4.3.1.19
   L-Serine -> Ammonium + Pyruvate  (cytosol)
   Genes: WP_017592666.1 or WP_017592957.1 or WP_026120430.1

10. L-threonine dehydrogenase, EC 1.1.1.103
   Nicotinamide adenine dinucleotide + L-Threonine -> L-2-Amino-3-oxobutanoate + H+ + Nicotinamide adenine dinucleotide - reduced  (cytosol)
   Genes: WP_017595583.1